AMP biosynthesis via de novo pathway in Pichia membranifaciens

Class: Purine metabolism. Proteins placed by automatic annotation (unreviewed entries).

Sub-pathway: AMP from IMP
Step 1 of 2: adenylosuccinate synthase (EC 6.3.4.4). Genes: PMKS-001694 (A0A1Q2YFC3)
  IMP + L-aspartate + GTP = N(6)-(1,2-dicarboxyethyl)-AMP + GDP + phosphate + 2 H(+) [RHEA:15753]
